# Photosynthesis > calvin cycle > ribulose-1,5-bisphosphat carboxylase/oxygenase (RuBisCo) activity > RuBisCo regulation

Organism: Setaria italica
Source: MapMan bin assignment (PLAZA 5.0)

Photosynthesis > calvin cycle > ribulose-1,5-bisphosphat carboxylase/oxygenase (RuBisCo) activity > RuBisCo regulation > lysine N-methyltransferase (RbcMT) (1):
Seita.2G202500

Photosynthesis > calvin cycle > ribulose-1,5-bisphosphat carboxylase/oxygenase (RuBisCo) activity > RuBisCo regulation > ATP-dependent activase (RCA) (3):
Seita.8G251300, Seita.8G251200, Seita.8G250400

Photosynthesis > calvin cycle > ribulose-1,5-bisphosphat carboxylase/oxygenase (RuBisCo) activity > RuBisCo regulation > xylulose-1,5-bisphosphate phosphatase (CbbY) (1):
- Seita.8G112200

Photosynthesis > calvin cycle > ribulose-1,5-bisphosphat carboxylase/oxygenase (RuBisCo) activity > RuBisCo regulation > carboxy-D-arabinitol-1-phosphatase (CA1PP) (1):
- Seita.7G320900

Photosynthesis > calvin cycle > ribulose-1,5-bisphosphat carboxylase/oxygenase (RuBisCo) activity > RuBisCo regulation > rbcL-mRNA stability factor (MRL1) (1):
Seita.9G283200

Identifier: 1.2.1.3
Parent bin: Photosynthesis > calvin cycle > ribulose-1,5-bisphosphat carboxylase/oxygenase (RuBisCo) activity
Child terms with annotated genes: Photosynthesis > calvin cycle > ribulose-1,5-bisphosphat carboxylase/oxygenase (RuBisCo) activity > RuBisCo regulation > lysine N-methyltransferase (RbcMT) (1); Photosynthesis > calvin cycle > ribulose-1,5-bisphosphat carboxylase/oxygenase (RuBisCo) activity > RuBisCo regulation > ATP-dependent activase (RCA) (3); Photosynthesis > calvin cycle > ribulose-1,5-bisphosphat carboxylase/oxygenase (RuBisCo) activity > RuBisCo regulation > xylulose-1,5-bisphosphate phosphatase (CbbY) (1); Photosynthesis > calvin cycle > ribulose-1,5-bisphosphat carboxylase/oxygenase (RuBisCo) activity > RuBisCo regulation > carboxy-D-arabinitol-1-phosphatase (CA1PP) (1); Photosynthesis > calvin cycle > ribulose-1,5-bisphosphat carboxylase/oxygenase (RuBisCo) activity > RuBisCo regulation > rbcL-mRNA stability factor (MRL1) (1)
